Clusters of the STRING functional association network
Organism: Cynara cardunculus var. scolymus
Each line gives the genes, then the name.

Ccrd_006700, Ccrd_023651, Ccrd_017808, Ccrd_014010, Ccrd_010738 -> RNA import into mitochondrion, and PDDEXK-like family of unknown function
Ccrd_023086, Ccrd_023085, Ccrd_014585, Ccrd_014576, Ccrd_014577, Ccrd_011587 -> Mixed, incl. Clathrin heavy chain binding, and HEAT, type 2
Ccrd_007581, Ccrd_005019, Ccrd_015117, Ccrd_012879, Ccrd_009365 -> Carboxyterminal post-translational modifications of tubulin, and Phospholipid homeostasis
Ccrd_025066, Ccrd_008611, Ccrd_007657, Ccrd_005572, Ccrd_003557, Ccrd_001760, Ccrd_000225, Ccrd_022135, Ccrd_021108, Ccrd_020433, Ccrd_018943, Ccrd_018927, Ccrd_018572, Ccrd_016130, Ccrd_013706, Ccrd_012775, Ccrd_012763, Ccrd_010990, Ccrd_009153, Ccrd_000568, Ccrd_010690, Ccrd_009178, Ccrd_019886, Ccrd_018573, Ccrd_011702 -> Mixed, incl. LMBR1-like membrane protein, and Uncharacterized protein At4g22758-like
Ccrd_007657, Ccrd_005572, Ccrd_003557, Ccrd_001760, Ccrd_000225, Ccrd_022135, Ccrd_021108, Ccrd_020433, Ccrd_018943, Ccrd_018927, Ccrd_016130, Ccrd_012775, Ccrd_012763, Ccrd_010990, Ccrd_009153, Ccrd_000568, Ccrd_010690, Ccrd_009178, Ccrd_011702 -> Mixed, incl. Uncharacterized protein At4g22758-like, and Protein DMP
Ccrd_005572, Ccrd_003557, Ccrd_001760, Ccrd_000225, Ccrd_018943, Ccrd_018927, Ccrd_016130, Ccrd_012775, Ccrd_012763, Ccrd_010990, Ccrd_009153, Ccrd_000568, Ccrd_010690 -> Mixed, incl. Uncharacterized protein At4g22758-like, and Protein DMP
Ccrd_005572, Ccrd_001760, Ccrd_018927, Ccrd_012775, Ccrd_012763, Ccrd_000568 -> Mixed, incl. Uncharacterized protein At4g22758-like, and Protein DMP
Ccrd_025066, Ccrd_018572, Ccrd_013706, Ccrd_019886, Ccrd_018573 -> LMBR1-like membrane protein, and Shu complex
Ccrd_006553, Ccrd_023041, Ccrd_013819, Ccrd_013294, Ccrd_012853 -> Cell wall/vacuolar inhibitor of fructosidase, and Histidine metabolic process
Ccrd_006735, Ccrd_004437, Ccrd_001973, Ccrd_001107, Ccrd_017525, Ccrd_016004, Ccrd_013891, Ccrd_012567, Ccrd_009973, Ccrd_025848 -> Mixed, incl. Divergent subfamily of APPLE domains, and Domain of unknown function DUF630
Ccrd_001107, Ccrd_013891, Ccrd_012567, Ccrd_009973, Ccrd_025848 -> Mixed, incl. Domain of unknown function DUF630, and Protein indeterminate-domain 1-16
Ccrd_006735, Ccrd_004437, Ccrd_001973, Ccrd_017525, Ccrd_016004 -> Divergent subfamily of APPLE domains, and Phloem development
Ccrd_026464, Ccrd_008151, Ccrd_007370, Ccrd_023829, Ccrd_023650, Ccrd_018495, Ccrd_015477, Ccrd_014341, Ccrd_006470, Ccrd_001695, Ccrd_023827, Ccrd_000292 -> Mixed, incl. Mon1-Ccz1 complex, and Nodulin-like
Ccrd_008151, Ccrd_007370, Ccrd_023650, Ccrd_018495, Ccrd_001695, Ccrd_000292 -> Mixed, incl. Mon1-Ccz1 complex, and Uncharacterized protein At4g22758-like
Ccrd_008502, Ccrd_008206, Ccrd_006812, Ccrd_005146, Ccrd_002680, Ccrd_001084, Ccrd_023034, Ccrd_020716, Ccrd_019951, Ccrd_016614, Ccrd_014519, Ccrd_013828, Ccrd_013753, Ccrd_013406, Ccrd_006616, Ccrd_006650, Ccrd_020936, Ccrd_019680, Ccrd_011443, Ccrd_024281, Ccrd_019891, Ccrd_010930 -> Mostly uncharacterized, incl. Glutathione transport, and Protein of unknown function DUF819
Ccrd_008502, Ccrd_002680, Ccrd_001084, Ccrd_020716, Ccrd_016614, Ccrd_014519, Ccrd_013753, Ccrd_013406, Ccrd_006616, Ccrd_024281, Ccrd_019891, Ccrd_010930 -> Mixed, incl. Glutathione transport, and THH1/TOM1/TOM3 domain
Ccrd_001084, Ccrd_020716, Ccrd_013753, Ccrd_024281, Ccrd_019891 -> Mixed, incl. THH1/TOM1/TOM3 domain, and Protein serine/threonine/tyrosine kinase activity
Ccrd_002680, Ccrd_016614, Ccrd_014519, Ccrd_013406, Ccrd_006616, Ccrd_010930 -> Mixed, incl. Glutathione transport, and S-adenosyl-L-methionine transport
Ccrd_008206, Ccrd_006812, Ccrd_005146, Ccrd_023034, Ccrd_019951, Ccrd_013828, Ccrd_006650, Ccrd_020936, Ccrd_019680, Ccrd_011443 -> Mixed, incl. Protein of unknown function DUF819, and EutQ-like cupin domain
Ccrd_008206, Ccrd_006812, Ccrd_019951, Ccrd_006650, Ccrd_020936 -> Mixed, incl. Protein of unknown function DUF819, and Uncharacterised protein family UPF0114
Ccrd_025308, Ccrd_024598, Ccrd_026513, Ccrd_025863, Ccrd_008798, Ccrd_005692, Ccrd_005172, Ccrd_004049, Ccrd_003340, Ccrd_002648, Ccrd_001905, Ccrd_023694, Ccrd_022775, Ccrd_022731, Ccrd_021282, Ccrd_020795, Ccrd_020657, Ccrd_019285, Ccrd_019222, Ccrd_017827, Ccrd_017591, Ccrd_016881, Ccrd_013822, Ccrd_013233, Ccrd_009634, Ccrd_009218, Ccrd_007367, Ccrd_007632, Ccrd_002747, Ccrd_000968, Ccrd_000796, Ccrd_023287, Ccrd_020548, Ccrd_011899, Ccrd_001121, Ccrd_014346, Ccrd_012389, Ccrd_009358 -> Mixed, incl. Oligosaccharyltransferase complex, and STE20-related kinase adapter protein alpha/beta-like
Ccrd_025308, Ccrd_024598, Ccrd_025863, Ccrd_008798, Ccrd_005692, Ccrd_005172, Ccrd_004049, Ccrd_003340, Ccrd_002648, Ccrd_001905, Ccrd_023694, Ccrd_022775, Ccrd_022731, Ccrd_020795, Ccrd_020657, Ccrd_019285, Ccrd_019222, Ccrd_017827, Ccrd_017591, Ccrd_016881, Ccrd_013822, Ccrd_009218, Ccrd_007632, Ccrd_002747, Ccrd_000968, Ccrd_000796, Ccrd_020548, Ccrd_011899, Ccrd_001121, Ccrd_014346, Ccrd_012389, Ccrd_009358 -> Mixed, incl. Oligosaccharyltransferase complex, and STE20-related kinase adapter protein alpha/beta-like
Ccrd_024598, Ccrd_025863, Ccrd_005692, Ccrd_004049, Ccrd_020657, Ccrd_019285, Ccrd_017827, Ccrd_017591, Ccrd_016881, Ccrd_013822, Ccrd_009218, Ccrd_002747, Ccrd_000968, Ccrd_020548, Ccrd_011899, Ccrd_014346 -> Oligosaccharyltransferase complex, and Oligosaccharyl transferase activity
Ccrd_026826, Ccrd_025218, Ccrd_023897, Ccrd_026291, Ccrd_007994, Ccrd_007426, Ccrd_007406, Ccrd_005727, Ccrd_004519, Ccrd_003710, Ccrd_003188, Ccrd_000823, Ccrd_000476, Ccrd_021729, Ccrd_021463, Ccrd_020986, Ccrd_020799, Ccrd_020628, Ccrd_018201, Ccrd_017941, Ccrd_017891, Ccrd_017588, Ccrd_017126, Ccrd_017084, Ccrd_016487, Ccrd_013779, Ccrd_013068, Ccrd_012518, Ccrd_012303, Ccrd_012219, Ccrd_012166, Ccrd_010987, Ccrd_010829, Ccrd_010045, Ccrd_026150, Ccrd_007884, Ccrd_006995, Ccrd_003409, Ccrd_001345, Ccrd_001164, Ccrd_021423, Ccrd_021082, Ccrd_019764, Ccrd_017866, Ccrd_008250, Ccrd_000168, Ccrd_021703 -> Mostly uncharacterized, incl. Peroxin 13, and ASX, DEUBAD domain
Ccrd_026826, Ccrd_026291, Ccrd_007426, Ccrd_005727, Ccrd_004519, Ccrd_003188, Ccrd_021729, Ccrd_021463, Ccrd_020986, Ccrd_020799, Ccrd_020628, Ccrd_018201, Ccrd_017941, Ccrd_017588, Ccrd_017126, Ccrd_017084, Ccrd_016487, Ccrd_013779, Ccrd_013068, Ccrd_012518, Ccrd_012303, Ccrd_012219, Ccrd_012166, Ccrd_010987, Ccrd_010829, Ccrd_010045, Ccrd_026150, Ccrd_007884, Ccrd_003409, Ccrd_001345, Ccrd_001164, Ccrd_019764, Ccrd_017866, Ccrd_008250, Ccrd_000168, Ccrd_021703 -> Mostly uncharacterized, incl. Peroxin 13, and ASX, DEUBAD domain
Ccrd_026291, Ccrd_007426, Ccrd_005727, Ccrd_004519, Ccrd_003188, Ccrd_021729, Ccrd_021463, Ccrd_020986, Ccrd_020799, Ccrd_020628, Ccrd_018201, Ccrd_017941, Ccrd_016487, Ccrd_013068, Ccrd_012518, Ccrd_012303, Ccrd_012219, Ccrd_012166, Ccrd_010987, Ccrd_010829, Ccrd_010045, Ccrd_026150, Ccrd_003409, Ccrd_001345, Ccrd_001164, Ccrd_019764, Ccrd_017866, Ccrd_008250, Ccrd_000168, Ccrd_021703 -> Mostly uncharacterized, incl. Peroxin 13, and ASX, DEUBAD domain
Ccrd_026291, Ccrd_007426, Ccrd_005727, Ccrd_004519, Ccrd_021463, Ccrd_020986, Ccrd_020628, Ccrd_018201, Ccrd_016487, Ccrd_013068, Ccrd_012518, Ccrd_012303, Ccrd_012166, Ccrd_010987, Ccrd_010829, Ccrd_026150, Ccrd_001345, Ccrd_001164, Ccrd_019764, Ccrd_017866, Ccrd_008250, Ccrd_000168, Ccrd_021703 -> Mostly uncharacterized, incl. ASX, DEUBAD domain, and Protein of unknown function, DUF573
Ccrd_026291, Ccrd_007426, Ccrd_005727, Ccrd_004519, Ccrd_021463, Ccrd_020986, Ccrd_020628, Ccrd_018201, Ccrd_012303, Ccrd_012166, Ccrd_001345, Ccrd_017866, Ccrd_000168 -> Mostly uncharacterized, incl. ASX, DEUBAD domain, and Protein of unknown function, DUF573
Ccrd_026291, Ccrd_007426, Ccrd_021463, Ccrd_020628, Ccrd_018201, Ccrd_001345, Ccrd_017866 -> Mixed, incl. ASX, DEUBAD domain, and Protein of unknown function, DUF573
Ccrd_025863, Ccrd_005692, Ccrd_004049, Ccrd_020657, Ccrd_017827, Ccrd_016881, Ccrd_009218, Ccrd_002747, Ccrd_000968, Ccrd_011899, Ccrd_014346 -> Oligosaccharyltransferase complex
Ccrd_016487, Ccrd_013068, Ccrd_012518, Ccrd_010987, Ccrd_010829, Ccrd_026150, Ccrd_001164, Ccrd_019764, Ccrd_008250, Ccrd_021703 -> Mixed, incl. ASX, DEUBAD domain, and SAWADEE domain
Ccrd_013068, Ccrd_010987, Ccrd_010829, Ccrd_001164, Ccrd_021703 -> Mixed, incl. SAWADEE domain, and Protein of unknown function, DUF573
Ccrd_025863, Ccrd_005692, Ccrd_017827, Ccrd_000968, Ccrd_014346 -> Oligosaccharyltransferase complex
Ccrd_003188, Ccrd_021729, Ccrd_020799, Ccrd_012219, Ccrd_003409 -> Mixed, incl. Protein PHOX1-4, and Zinc finger, SWIM-type
Ccrd_025218, Ccrd_023897, Ccrd_007994, Ccrd_007406, Ccrd_003710, Ccrd_000823, Ccrd_017891, Ccrd_006995, Ccrd_021423, Ccrd_021082 -> Mixed, incl. Protein XRI1, and Zn-finger in ubiquitin-hydrolases and other protein
Ccrd_025218, Ccrd_007994, Ccrd_000823, Ccrd_017891, Ccrd_021423 -> Mixed, incl. Protein XRI1, and Prefoldin beta-like
Ccrd_024074, Ccrd_026022, Ccrd_007215, Ccrd_003639, Ccrd_022776, Ccrd_021552, Ccrd_021155, Ccrd_018502, Ccrd_018220, Ccrd_017825, Ccrd_013628, Ccrd_012305, Ccrd_012264, Ccrd_009210, Ccrd_005545, Ccrd_001254, Ccrd_016137 -> Mostly uncharacterized, incl. UBA-like domain DUF1421, and F-box only protein FBXO9/FBXO48
Ccrd_026022, Ccrd_003639, Ccrd_021552, Ccrd_018502, Ccrd_013628, Ccrd_012305, Ccrd_012264, Ccrd_009210, Ccrd_001254, Ccrd_016137 -> Mixed, incl. UBA-like domain DUF1421, and Signal peptidase complex subunit 1
Ccrd_003639, Ccrd_021552, Ccrd_013628, Ccrd_001254, Ccrd_016137 -> Mixed, incl. UBA-like domain DUF1421, and Pyrophosphate hydrolysis
Ccrd_024075, Ccrd_007012, Ccrd_004043, Ccrd_001408, Ccrd_003643, Ccrd_000820, Ccrd_000041 -> Mixed, incl. Tapetum determinant 1, and Cuticle development
